UDP-N-acetyl-alpha-D-glucosamine biosynthesis in Penicillium oxalicum 114-2

Class: Nucleotide-sugar biosynthesis. Proteins placed by automatic annotation (unreviewed entries).

Sub-pathway: N-acetyl-alpha-D-glucosamine 1-phosphate from alpha-D-glucosamine 6-phosphate (route I)
Step 1 of 2: glucosamine-phosphate N-acetyltransferase (EC 2.3.1.4). Genes: PDE_00030 (S7Z4Q6), PDE_03396 (S7ZCU1)
  D-glucosamine 6-phosphate + acetyl-CoA = N-acetyl-D-glucosamine 6-phosphate + CoA + H(+) [RHEA:10292]
Step 2 of 2: phosphoacetylglucosamine mutase (EC 5.4.2.3). Genes: PDE_02624 (S7ZAP2)
  N-acetyl-alpha-D-glucosamine 1-phosphate = N-acetyl-D-glucosamine 6-phosphate [RHEA:23804]

Sub-pathway: alpha-D-glucosamine 6-phosphate from D-fructose 6-phosphate
Step 1 of 1: glutamine--fructose-6-phosphate transaminase (isomerizing) (EC 2.6.1.16). Genes: PDE_02490 (S8AZU2)
  D-fructose 6-phosphate + L-glutamine = D-glucosamine 6-phosphate + L-glutamate [RHEA:13237]
